Path2Models BMID000000141663: Glutathione metabolism
Organism: Cronobacter turicensis (strain DSM 18703 / LMG 23827 / z3032)
21 reactions and 31 genes.
The model assigns no subsystems; reactions are grouped by the KEGG pathway of their KEGG reaction, so a group may be only a fragment of its pathway. Arrows are two-way because the pipeline did not curate directions.

- H(+) + 6-O-phosphono-D-glucono-1,5-lactone + NADPH <=> NADP(+) + beta-D-glucose 6-phosphate(2-) in the intracellular. D-glucose-6-phosphate:NADP+ 1-oxidoreductase (EC 1.1.1.49), encoded by CTU_25340 or MetaCyc_GI0P_2594_MONOMER. KEGG R00835, R02736.
- CO(2) + D-ribulose 5-phosphate(2-) + NADPH <=> 6-phosphonatooxy-D-gluconate + NADP(+) in the intracellular. 6-phospho-D-gluconate:NADP+ 2-oxidoreductase (decarboxylating) (EC 1.1.1.-, 1.1.1.44), encoded by CTU_27250 or MetaCyc_GI0P_2793_MONOMER. KEGG R01528.
- H(+) + 6-phospho-2-dehydro-D-gluconate(3-) + NADPH <=> 6-phosphonatooxy-D-gluconate + NADP(+) in the intracellular. 6-phospho-D-gluconate:NADP+ 2-oxidoreductase (EC 1.1.1.43), encoded by MetaCyc_GI0P_4161_MONOMER. KEGG R02034.
- CO(2) + 2-oxoglutarate + NADPH <=> NADP(+) + isocitrate(3-) in the intracellular. Isocitrate:NADP+ oxidoreductase (decarboxylating) (EC 1.1.1.42), encoded by CTU_17140. KEGG R00267.
- H(+) + glutathione disulfide(2-) + NADPH <=> NADP(+) + 2 glutathione in the intracellular. glutathione:NADP+ oxidoreductase (EC 1.6.4.2, 1.8.1.7), encoded by CTU_40160 or MetaCyc_GI0P_4115_MONOMER. KEGG R00115.
- hydrogen peroxide + 2 glutathione <=> glutathione disulfide(2-) + 2 H2O in the intracellular. glutathione:hydrogen-peroxide oxidoreductase (EC 1.11.1.9), encoded by CTU_11950 or CTU_18530. KEGG R00274.
- [protein]-disulfide + 2 glutathione <=> [protein]-dithiol + glutathione disulfide(2-) in the intracellular. glutathione:protein-disulfide oxidoreductase (EC 1.8.4.2), encoded by MetaCyc_GI0P_2526_MONOMER. KEGG R03915.
- H(+) + glutathione + ADP + phosphate <=> glycine + ATP + L-gamma-glutamyl-L-cysteinate(1-) in the intracellular. gamma-L-glutamyl-L-cysteine:glycine ligase (ADP-forming) (EC 6.3.2.3), encoded by CTU_34820 or MetaCyc_GI0P_3572_MONOMER. KEGG R00497.
- H(+) + L-gamma-glutamyl-L-cysteinate(1-) + ADP + phosphate <=> ATP + L-cysteine zwitterion + L-glutamate in the intracellular. L-glutamate:L-cysteine gamma-ligase (ADP-forming) (EC 6.3.2.2), encoded by CTU_32880 or MetaCyc_GI0P_3370_MONOMER. KEGG R00894.
- H2O + L-cysteinylglycine <=> glycine + L-cysteine zwitterion in the intracellular. L-cysteinylglycine dipeptidase (EC 3.4.11.1, 3.4.11.2, 3.4.11.23, 3.4.13.-, 3.4.13.18, 3.4.13.3), encoded by CTU_15450 or CTU_05030 or CTU_31230 or CTU_08490 or MetaCyc_GI0P_890_MONOMER. KEGG R00899.
- H2O + R-S-Cysteinylglycine <=> S-alkyl-L-cysteine + glycine in the intracellular. R04951 (EC 3.4.11.1, 3.4.11.2, 3.4.11.23, 3.4.13.-), encoded by CTU_15450 or CTU_05030 or CTU_31230 or CTU_08490. KEGG R04951.
- H2O + R-S-Glutathione <=> H(+) + R-S-Cysteinylglycine + L-glutamate in the intracellular. (5-Glutamyl)-peptide:amino-acid 5-glutamyltransferase (EC 2.3.2.2), encoded by CTU_39520. KEGG R03916.
- H2O + glutathione <=> L-cysteinylglycine + L-glutamate in the intracellular. glutathione gamma-glutamylaminopeptidase (EC 2.3.2.2, 3.4.11.4, 3.4.19.13), encoded by CTU_39520. KEGG R00494.
- H(+) + an L-amino acid + glutathione <=> 5-L-glutamyl amino acid + L-cysteinylglycine in the intracellular. glutathione:L-amino-acid 5-glutamyltransferase (EC 2.3.2.2), encoded by CTU_39520 or MetaCyc_GI0P_4051_MONOMER. KEGG R01262.
- H(+) + an L-amino acid + 5-oxo-L-prolinate <=> 5-L-glutamyl amino acid in the intracellular. (5-L-Glutamyl)-L-amino-acid 5-glutamyltransferase (cyclizing) (EC 2.3.2.4), no gene assigned. KEGG R03749.
- 2 H2O + ATP + 5-oxo-L-prolinate <=> H(+) + ADP + L-glutamate + phosphate in the intracellular. 5-oxo-L-proline amidohydrolase (ATP-hydrolysing) (EC 3.5.2.9), no gene assigned. KEGG R00251.
- hexyl group + R-S-Glutathione <=> glutathione + RX in the intracellular. RX:glutathione R-transferase (EC 2.5.1.18), encoded by CTU_19990 or CTU_29300 or CTU_37440. KEGG R03522.
- H(+) + L-ornithinium(1+) <=> putrescine + CO(2) in the intracellular. L-ornithine carboxy-lyase (putrescine-forming) (EC 4.1.1.17), encoded by CTU_13080 or CTU_35710 or MetaCyc_GI0P_1356_MONOMER or MetaCyc_GI0P_3662_MONOMER. KEGG R00670.
- H(+) + spermidine(3+) + 5'-S-methyl-5'-thioadenosine <=> putrescine + S-adenosylmethioninaminium in the intracellular. S-adenosylmethioninamine:putrescine 3-aminopropyltransferase (EC 2.5.1.16), encoded by CTU_07600 or MetaCyc_GI0P_794_MONOMER. KEGG R01920.
- H(+) + 5'-S-methyl-5'-thioadenosine + spermine(4+) <=> spermidine(3+) + S-adenosylmethioninaminium in the intracellular. S-adenosylmethioninamine:spermidine 3-aminopropyltransferase (EC 2.5.1.16, 2.5.1.22), encoded by CTU_07600. KEGG R02869.
- H(+) + 5'-S-methyl-5'-thioadenosine + aminopropylcadaverine <=> S-adenosylmethioninaminium + cadaverine in the intracellular. S-adenosylmethioninamine:cadaverine 3-aminopropyltransferase (EC 2.5.1.16), encoded by CTU_07600. KEGG R08359.

Genes: CTU_27250, MetaCyc_GI0P_2793_MONOMER, CTU_25340, MetaCyc_GI0P_2594_MONOMER, CTU_07600, MetaCyc_GI0P_794_MONOMER, CTU_13080, CTU_35710, MetaCyc_GI0P_1356_MONOMER, MetaCyc_GI0P_3662_MONOMER, CTU_15450, CTU_05030, CTU_31230, CTU_08490, CTU_39520, CTU_11950, CTU_18530, CTU_17140, CTU_34820, MetaCyc_GI0P_3572_MONOMER, CTU_32880, MetaCyc_GI0P_3370_MONOMER, MetaCyc_GI0P_890_MONOMER, MetaCyc_GI0P_4051_MONOMER, CTU_19990, CTU_29300, CTU_37440, CTU_40160, MetaCyc_GI0P_4115_MONOMER, MetaCyc_GI0P_4161_MONOMER, MetaCyc_GI0P_2526_MONOMER